Pathway: Efferocytosis - Pseudoxanthomonas suwonensis 11-1
KEGG pathway psu04148
Organism: Pseudoxanthomonas suwonensis 11-1 (Prokaryotes > Bacteria > other Gammaproteobacteria > Pseudoxanthomonas)
Projected from a reference pathway through KEGG orthologs, so not all of it need apply to this organism.
Class: Cellular Processes > Transport and catabolism

## Genes
  Psesu_2530: arginase [K01476; EC 3.5.3.1]
  Psesu_0829: ubiquinol-cytochrome c reductase, iron-sulfur subunit [K00411; EC 7.1.1.8]
